Peptidoglycan biosynthesis in Octadecabacter antarcticus 307

Class: Cell wall biogenesis. Proteins placed by automatic annotation (unreviewed entries).

Member: D-alanine--D-alanine ligase (EC 6.3.2.4). Genes: ddl (OAN307_c12040, M9RAU9)
  2 D-alanine + ATP = D-alanyl-D-alanine + ADP + phosphate + H(+) [RHEA:11224]
Member: UDP-N-acetylmuramate dehydrogenase (EC 1.3.1.98). Genes: murB (OAN307_c12030, M9R2Q1)
  UDP-N-acetyl-alpha-D-muramate + NADP(+) = UDP-N-acetyl-3-O-(1-carboxyvinyl)-alpha-D-glucosamine + NADPH + H(+) [RHEA:12248]
Member: glutamate racemase (EC 5.1.1.3). Genes: murI (OAN307_c21950, M9R6H1)
  L-glutamate = D-glutamate [RHEA:12813]
Member: UDP-N-acetylmuramoyl-L-alanine--D-glutamate ligase (EC 6.3.2.9). Genes: murD (OAN307_c11940, M9RAU2)
  UDP-N-acetyl-alpha-D-muramoyl-L-alanine + D-glutamate + ATP = UDP-N-acetyl-alpha-D-muramoyl-L-alanyl-D-glutamate + ADP + phosphate + H(+) [RHEA:16429]
Member: UDP-N-acetylglucosamine 1-carboxyvinyltransferase (EC 2.5.1.7). Genes: murA (OAN307_c29160, M9R775)
  phosphoenolpyruvate + UDP-N-acetyl-alpha-D-glucosamine = UDP-N-acetyl-3-O-(1-carboxyvinyl)-alpha-D-glucosamine + phosphate [RHEA:18681]
Member: UDP-N-acetylmuramate--L-alanine ligase (EC 6.3.2.8). Genes: murC (OAN307_c11990, M9RAU6)
  UDP-N-acetyl-alpha-D-muramate + L-alanine + ATP = UDP-N-acetyl-alpha-D-muramoyl-L-alanine + ADP + phosphate + H(+) [RHEA:23372]
Member: UDP-N-acetylmuramoyl-L-alanyl-D-glutamate--2,6-diaminopimelate ligase (EC 6.3.2.13). Genes: murE (OAN307_c11880, M9R2M5)
  UDP-N-acetyl-alpha-D-muramoyl-L-alanyl-D-glutamate + meso-2,6-diaminopimelate + ATP = UDP-N-acetyl-alpha-D-muramoyl-L-alanyl-gamma-D-glutamyl-meso-2,6-diaminopimelate + ADP + phosphate + H(+) [RHEA:23676]
Member: peptidoglycan glycosyltransferase (EC 2.4.99.28). Genes: mrdB (OAN307_c08140, M9R2T3), ponA (OAN307_c05300, M9R3D4), mrcA (OAN307_c28720, M9RF71), mtgA (OAN307_c45650, M9RJC2)
  [GlcNAc-(1->4)-Mur2Ac(oyl-L-Ala-gamma-D-Glu-L-Lys-D-Ala-D-Ala)](n)-di-trans,octa-cis-undecaprenyl diphosphate + beta-D-GlcNAc-(1->4)-Mur2Ac(oyl-L-Ala-gamma-D-Glu-L-Lys-D-Ala-D-Ala)-di-trans,octa-cis-undecaprenyl diphosphate = [GlcNAc-(1->4)-Mur2Ac(oyl-L-Ala-gamma-D-Glu-L-Lys-D-Ala-D-Ala)](n+1)-di-trans,octa-cis-undecaprenyl diphosphate + di-trans,octa-cis-undecaprenyl diphosphate + H(+) [RHEA:23708]
Member: UDP-N-acetylmuramoyl-tripeptide--D-alanyl-D-alanine ligase (EC 6.3.2.10). Genes: murF (OAN307_c11890, M9RAT9)
  D-alanyl-D-alanine + UDP-N-acetyl-alpha-D-muramoyl-L-alanyl-gamma-D-glutamyl-meso-2,6-diaminopimelate + ATP = UDP-N-acetyl-alpha-D-muramoyl-L-alanyl-gamma-D-glutamyl-meso-2,6-diaminopimeloyl-D-alanyl-D-alanine + ADP + phosphate + H(+) [RHEA:28374]
Member: phospho-N-acetylmuramoyl-pentapeptide-transferase (EC 2.7.8.13). Genes: mraY (OAN307_c11900, M9R984)
  UDP-N-acetyl-alpha-D-muramoyl-L-alanyl-gamma-D-glutamyl-meso-2,6-diaminopimeloyl-D-alanyl-D-alanine + di-trans,octa-cis-undecaprenyl phosphate = di-trans,octa-cis-undecaprenyl diphospho-N-acetyl-alpha-D-muramoyl-L-alanyl-D-glutamyl-meso-2,6-diaminopimeloyl-D-alanyl-D-alanine + UMP [RHEA:28386]
Member: undecaprenyldiphospho-muramoylpentapeptide beta-N-acetylglucosaminyltransferase (EC 2.4.1.227). Genes: murG (OAN307_c11980, M9R2P1)
  di-trans,octa-cis-undecaprenyl diphospho-N-acetyl-alpha-D-muramoyl-L-alanyl-D-glutamyl-meso-2,6-diaminopimeloyl-D-alanyl-D-alanine + UDP-N-acetyl-alpha-D-glucosamine = di-trans,octa-cis-undecaprenyl diphospho-[N-acetyl-alpha-D-glucosaminyl-(1->4)]-N-acetyl-alpha-D-muramoyl-L-alanyl-D-glutamyl-meso-2,6-diaminopimeloyl-D-alanyl-D-alanine + UDP + H(+) [RHEA:31227]
Other members. Genes: OAN307_c06850 (M9R2E2), OAN307_c23490 (M9R5T6), dacC1 (OAN307_c35560, M9RA23), OAN307_c47410 (M9RD31), OAN307_c28520 (M9RF48), mviN (OAN307_c41120, M9RGJ7), OAN307_c46260 (M9RHX5), OAN307_c46860 (M9RJN2)
